Organism: Digitaria exilis
Source: MapMan bin assignment (PLAZA 5.0)

Phosphorylation (3):
DexiUA01G0010510, Dexi1B01G0001850, Dexi4A01G0015370

Dephosphorylation (3):
Dexi6B01G0010500, Dexi3B01G0012090, Dexi6A01G0012260

Hydrolysis and phosphorolysis (42):
Dexi1B01G0027180, Dexi2A01G0013460, Dexi2A01G0013470, Dexi2A01G0019570, Dexi2A01G0019590, Dexi2A01G0019610, Dexi2A01G0029220, Dexi2A01G0033900, Dexi2B01G0011620, Dexi2B01G0012630, Dexi2B01G0018330, Dexi2B01G0018350, Dexi2B01G0018370, Dexi2B01G0019120, Dexi2B01G0028090, Dexi2B01G0032650, Dexi3A01G0035780, Dexi3B01G0037660, Dexi4A01G0019570, Dexi4B01G0019090, Dexi5A01G0025140, Dexi5A01G0025150, Dexi5B01G0025380, Dexi5B01G0025390, Dexi6A01G0016510,
Dexi6A01G0016530, Dexi6B01G0014610, Dexi7A01G0005470, Dexi7A01G0023470, Dexi7B01G0006390, Dexi7B01G0024090, Dexi9A01G0008120, Dexi9A01G0021310, Dexi9A01G0028610, Dexi9A01G0047540, Dexi9A01G0049050, Dexi9B01G0007670, Dexi9B01G0020800, Dexi9B01G0027500, Dexi9B01G0046880, Dexi9B01G0048500, DexiUA01G0003220

Sugar translocation (4):
Dexi5A01G0007780, Dexi5B01G0008300, Dexi7A01G0017920, Dexi7B01G0018570

Maltose (4):
Dexi2A01G0036070, Dexi2B01G0034750, Dexi5B01G0032890, DexiUA01G0004930

MapMan bin: Carbohydrate metabolism > starch metabolism > degradation
Identifier: 3.2.3
Parent bin: Carbohydrate metabolism > starch metabolism
Child terms with annotated genes: Carbohydrate metabolism > starch metabolism > degradation > phosphorylation (3); Carbohydrate metabolism > starch metabolism > degradation > dephosphorylation (3); Carbohydrate metabolism > starch metabolism > degradation > hydrolysis and phosphorolysis (42); Carbohydrate metabolism > starch metabolism > degradation > sugar translocation (4); Carbohydrate metabolism > starch metabolism > degradation > maltose metabolism (4)
